Redox homeostasis > thiol-based redox regulation > thioredoxin reductase activities > NADPH-dependent thioredoxin reductase
Gossypium hirsutum, MapMan bin assignment (PLAZA 5.0)

Identifier: 10.4.1.1
Parent bin: Redox homeostasis > thiol-based redox regulation > thioredoxin reductase activities

Genes assigned to this bin (4):
Gohir.A02G107400, Gohir.A11G031800, Gohir.D03G069600, Gohir.D11G030500
